S-adenosylmethioninamine biosynthesis in Sulfoacidibacillus thermotolerans

Class: Amine and polyamine biosynthesis. Proteins placed by automatic annotation (unreviewed entries).

Sub-pathway: S-adenosylmethioninamine from S-adenosyl-L-methionine
Step 1 of 1: adenosylmethionine decarboxylase (EC 4.1.1.50). Genes: speH (BM613_05780, A0A2U3D9R0)
  S-adenosyl-L-methionine + H(+) = S-adenosyl 3-(methylsulfanyl)propylamine + CO2 [RHEA:15981]
